EMBL GEMs Jannaschia helgolandensis DSM 14858: Threonine and Lysine Metabolism
Organism: Jannaschia helgolandensis DSM 14858
13 reactions and 19 genes.
The model file names no subsystems; reactions are grouped by the subsystem or pathway that their identifiers have in BiGG, VMH, KEGG or MetaCyc, so a group may be only a fragment of its pathway.

1. Aspartate kinase (ASPK), EC 2.7.2.4
   L-Aspartate + ATP <=> 4-Phospho-L-aspartate + ADP  (cytosol)
   Genes: BMY38_RS03835 [WP_092759900_1]

2. Aspartate-semialdehyde dehydrogenase (ASAD), EC 1.2.1.11
   L-Aspartate 4-semialdehyde + NADP+ + Phosphate <=> 4-Phospho-L-aspartate + H+ + NADPH  (cytosol)
   Genes: BMY38_RS01300 [WP_092759039_1]

3. L-allo-threonine dehydrogenase (ATHRDHr), EC 1.1.1.381
   L-Allo-threonine + NADP+ <=> L-2-Amino-3-oxobutanoate + H+ + NADPH  (cytosol)
   Genes: BMY38_RS00435 [WP_092758738_1] or BMY38_RS05490 [WP_092760480_1] or BMY38_RS16100 [WP_092764778_1]

4. Homoserine dehydrogenase (NADPH) (HSDy), EC 1.1.1.3
   L-Homoserine + NADP+ <=> L-Aspartate 4-semialdehyde + H+ + NADPH  (cytosol)
   Genes: BMY38_RS08345 [WP_092761758_1]

5. Dihydrodipicolinate synthase (DHDPS)
   L-Aspartate 4-semialdehyde + Pyruvate => 2,3-Dihydrodipicolinate + H+ + 2 H2O  (cytosol)
   Genes: dapA [WP_092758626_1] or BMY38_RS14070 [WP_092763903_1]

6. Dihydrodipicolinate reductase (NADPH) (DHDPRy), EC 1.3.1.26
   2,3-Dihydrodipicolinate + H+ + NADPH => NADP+ + 2,3,4,5-Tetrahydrodipicolinate  (cytosol)
   Genes: dapB [WP_092760582_1]

7. Tetrahydrodipicolinate succinylase (THDPS), EC 2.3.1.117
   H2O + Succinyl-CoA + 2,3,4,5-Tetrahydrodipicolinate => CoA + N-Succinyl-2-L-amino-6-oxoheptanedioate  (cytosol)
   Genes: dapD [WP_092759012_1]

8. Succinyldiaminopimelate transaminase (SDPTA), EC 2.6.1.17
   2-Oxoglutarate + N-Succinyl-LL-2,6-diaminoheptanedioate <=> L-Glutamate + N-Succinyl-2-L-amino-6-oxoheptanedioate  (cytosol)
   Genes: BMY38_RS01555 [WP_092759125_1] or BMY38_RS06015 [WP_092760660_1] or pdxR [WP_092761528_1] or BMY38_RS08845 [WP_092761926_1]

9. Homoserine kinase (HSK), EC 2.7.1.39
   ATP + L-Homoserine => ADP + H+ + O-Phospho-L-homoserine  (cytosol)

10. Threonine synthase (THRS), EC 4.2.3.1
   H2O + O-Phospho-L-homoserine => Phosphate + L-Threonine  (cytosol)
   Genes: thrC [WP_092760454_1]

11. Succinyl-diaminopimelate desuccinylase (SDPDS), EC 3.5.1.18
   H2O + N-Succinyl-LL-2,6-diaminoheptanedioate => LL-2,6-Diaminoheptanedioate + Succinate  (cytosol)
   Genes: BMY38_RS00720 [WP_092758837_1] or dapE [WP_092759004_1]

12. Diaminopimelate epimerase (DAPE), EC 5.1.1.7
   LL-2,6-Diaminoheptanedioate <=> Meso-2,6-Diaminoheptanedioate  (cytosol)
   Genes: dapF [WP_092759323_1]

13. Diaminopimelate decarboxylase (DAPDC), EC 4.1.1.20
   Meso-2,6-Diaminoheptanedioate + H+ => CO2 + L-Lysine  (cytosol)
   Genes: lysA [WP_092763934_1]

Genes: BMY38_RS01300, BMY38_RS03835, BMY38_RS00435, BMY38_RS05490, BMY38_RS16100, lysA, dapF, dapB, dapA, BMY38_RS14070, BMY38_RS08345, BMY38_RS00720, dapE, BMY38_RS01555, BMY38_RS06015, pdxR, BMY38_RS08845, dapD, thrC